Pathway: RNA degradation - Actinokineospora sp. UTMC 2448
KEGG pathway actu03018
Organism: Actinokineospora sp. UTMC 2448 (Prokaryotes > Bacteria > Actinomycetota > Actinokineospora)
Derived from the reference map by orthology, which does not show that the pathway is active here.
Class: Genetic Information Processing > Folding, sorting and degradation

[Genes]
  rng (Actkin_01381): Ribonuclease G [K08300; EC 3.1.26.12]
  eno (Actkin_00679): Enolase [K01689; EC 4.2.1.11]
  pnp (Actkin_04780): Polyribonucleotide nucleotidyltransferase [K00962; EC 2.7.7.8]
  recQ_1 (Actkin_01388): ATP-dependent DNA helicase RecQ [K03654; EC 5.6.2.4]
  recQ_2 (Actkin_03045): ATP-dependent DNA helicase RecQ [K03654; EC 5.6.2.4]
  recQ_3 (Actkin_04486): ATP-dependent DNA helicase RecQ [K03654; EC 5.6.2.4]
  rho (Actkin_05154): Transcription termination factor Rho [K03628]
  Actkin_04753: Putative ribonuclease Jc [K12574; EC 3.1.-.-]
  dnaK_4 (Actkin_06292): Heat shock protein 70 [K04043]
  groL_1 (Actkin_00463): Stress protein H5 [K04077; EC 5.6.1.7]
  groL_2 (Actkin_05863): Stress protein H5 [K04077; EC 5.6.1.7]
  ppk (Actkin_04955): Polyphosphate kinase [K00937; EC 2.7.4.1]
  cca (Actkin_06470): CCA-adding enzyme [K00974; EC 2.7.7.72, 3.1.3.-, 3.1.4.-]
